Tetrahydrofolate interconversion in Cryobacterium serini

Class: One-carbon metabolism. Proteins placed by automatic annotation (unreviewed entries).

Member: glycine hydroxymethyltransferase (EC 2.1.2.1). Genes: glyA (E3T51_15730, A0A4R9BJM7), glyA (E3T51_01850, A0A4R9BUY9)
  (6R)-5,10-methylene-5,6,7,8-tetrahydrofolate + glycine + H2O = (6S)-5,6,7,8-tetrahydrofolate + L-serine [RHEA:15481]
Member: methylenetetrahydrofolate reductase (NADH) (EC 1.5.1.54); methylenetetrahydrofolate reductase [NAD(P)H] (EC 1.5.1.20). Genes: E3T51_08380 (A0A4R9BPF1)
  (6S)-5-methyl-5,6,7,8-tetrahydrofolate + NAD(+) = (6R)-5,10-methylene-5,6,7,8-tetrahydrofolate + NADH + H(+) [RHEA:19821]
Member: methenyltetrahydrofolate cyclohydrolase (EC 3.5.4.9); methylenetetrahydrofolate dehydrogenase (NADP(+)) (EC 1.5.1.5). Genes: folD (E3T51_01845, A0A4R9BUU9)
  (6R)-5,10-methenyltetrahydrofolate + H2O = (6R)-10-formyltetrahydrofolate + H(+) [RHEA:23700]
  (6R)-5,10-methylene-5,6,7,8-tetrahydrofolate + NADP(+) = (6R)-5,10-methenyltetrahydrofolate + NADPH [RHEA:22812]
